Adenosylcobalamin biosynthesis in Cutibacterium granulosum DSM 20700

Class: Cofactor biosynthesis. Proteins placed by automatic annotation (unreviewed entries).

Sub-pathway: cob(II)yrinate a,c-diamide from precorrin-2 (aerobic route)
Step 9 of 10: hydrogenobyrinic acid a,c-diamide synthase (glutamine-hydrolyzing) (EC 6.3.5.9). Genes: cobB (H641_08877, U1F7F1)
  hydrogenobyrinate + 2 L-glutamine + 2 ATP + 2 H2O = hydrogenobyrinate a,c-diamide + 2 L-glutamate + 2 ADP + 2 phosphate + 2 H(+) [RHEA:12544]

Sub-pathway: adenosylcobalamin from cob(II)yrinate a,c-diamide
Step 2 of 7: corrinoid adenosyltransferase (EC 2.5.1.17). Genes: H641_01928 (U1GMJ7)
  2 cob(II)yrinate a,c diamide + reduced [electron-transfer flavoprotein] + 2 ATP = 2 adenosylcob(III)yrinate a,c-diamide + 2 triphosphate + oxidized [electron-transfer flavoprotein] + 3 H(+) [RHEA:11528]
  2 cob(II)alamin + reduced [electron-transfer flavoprotein] + 2 ATP = 2 adenosylcob(III)alamin + 2 triphosphate + oxidized [electron-transfer flavoprotein] + 3 H(+) [RHEA:28671]
Step 5 of 7: adenosylcobinamide-phosphate guanylyltransferase (EC 2.7.7.62); adenosylcobinamide kinase (EC 2.7.1.156). Genes: H641_08902 (U1GAF5)
  adenosylcob(III)inamide phosphate + GTP + H(+) = adenosylcob(III)inamide-GDP + diphosphate [RHEA:22712]
  adenosylcob(III)inamide + ATP = adenosylcob(III)inamide phosphate + ADP + H(+) [RHEA:15769]
  adenosylcob(III)inamide + GTP = adenosylcob(III)inamide phosphate + GDP + H(+) [RHEA:15765]
Step 7 of 7: adenosylcobinamide-GDP ribazoletransferase (EC 2.7.8.26). Genes: cobS (H641_08907, U1F8J7)
  alpha-ribazole + adenosylcob(III)inamide-GDP = adenosylcob(III)alamin + GMP + H(+) [RHEA:16049]
  alpha-ribazole 5'-phosphate + adenosylcob(III)inamide-GDP = adenosylcob(III)alamin 5'-phosphate + GMP + H(+) [RHEA:23560]

Not placed at a step:
Other members. Genes: cbiM (H641_08847, U1EUE1), H641_08892 (U1F7D0), cbiN (H641_08852, U1F7E7), H641_08792 (U1F7F9), H641_08842 (U1F8L2), H641_08867 (U1F8L7), H641_08802 (U1GAJ1), H641_08782 (U1GAJ6), H641_08807 (U1GEE2), cobD (H641_08777, U1GEH3)
